A KEGG organism pathway
Organism: Priestia flexa (Prokaryotes > Bacteria > Bacilli > Priestia)
The steps and any description are KEGG's general ones. This genome's genes are matched to them by orthology.

Genes:
- BC359_12535: beta-galactosidase [K01190; EC 3.2.1.23]

The pathway described above: Other glycan degradation - Priestia flexa
KEGG pathway bfx00511
Class: Metabolism > Glycan biosynthesis and metabolism
